Sesquiterpenoid and triterpenoid biosynthesis - Pirellula staleyi
KEGG pathway psl00909
Organism: Pirellula staleyi (Prokaryotes > Bacteria > Planctomycetota > Pirellula)
Derived from the reference map by orthology, which does not show that the pathway is active here.
Class: Metabolism > Metabolism of terpenoids and polyketides

Reactions
  Squalene <=> Diploptene (R07322, EC 5.4.99.17). Catalysed by squalene-hopene/tetraprenyl-beta-curcumene cyclase: Psta_0174, Psta_0945, Psta_1738.
  Squalene => Diplopterol. Squalene + H2O <=> Diplopterol (R07323, EC 4.2.1.129). Catalysed by squalene-hopene/tetraprenyl-beta-curcumene cyclase: Psta_0174, Psta_0945, Psta_1738.
